Pathway: Selenocompound metabolism - Vibrio sabulosilitoris MAO6
KEGG pathway vsb00450
Organism: Vibrio sabulosilitoris MAO6
The steps and any description are KEGG's general ones. This genome's genes are matched to them by orthology.
Only part of this genome's gene assignments is listed here.
Class: Metabolism > Metabolism of other amino acids

## Reactions
* Selenate => Adenylyl selenate. ATP + Selenate <=> Diphosphate + Adenylyl selenate (R04929, EC 2.7.7.4). Catalysed by sulfate adenylyltransferase subunit 2: cysD (MAO6_05770).
* L-Selenocystathionine => Selenohomocysteine. L-Selenocystathionine + H2O <=> Selenohomocysteine + Ammonia + Pyruvate (R04941, EC 4.4.1.13). Catalysed by cysteine-S-conjugate beta-lyase: MAO6_15630.
